KBase model GCF_000014905.1: Glycolysis / Gluconeogenesis
Organism: Candidatus Solibacter usitatus Ellin6076
21 reactions and 35 genes.
The model file names no subsystems; reactions are grouped by the subsystem or pathway that their identifiers have in BiGG, VMH, KEGG or MetaCyc, so a group may be only a fragment of its pathway.

reaction | equation | compartment | EC | gene rule | PMID
rxn00247_c0: ATP:oxaloacetate carboxy-lyase (transphosphorylating;phosphoenolpyruvate-forming) | ATP + Oxaloacetate => ADP + CO2 + Phosphoenolpyruvate | cytosol | 4.1.1.49 | ACID_RS05475 and ACID_RS17745 | -
rxn00148_c0: ATP:pyruvate 2-O-phosphotransferase | ATP + Pyruvate <=> ADP + Phosphoenolpyruvate + H+ | cytosol | 2.7.1.40 | ACID_RS25495 | -
rxn00459_c0: 2-phospho-D-glycerate hydro-lyase (phosphoenolpyruvate-forming) | 2-Phospho-D-glycerate <=> H2O + Phosphoenolpyruvate | cytosol | 4.2.1.11 | ACID_RS22315 | -
rxn03482_c0: Salicin 6-phosphate glucohydrolase | H2O + Salicin-6P => beta-D-Glucose 6-phosphate + Saligenin | cytosol | 3.2.1.86 | ACID_RS14135 | -
rxn02380_c0: beta-D-Glucose 6-phosphate ketol-isomerase | beta-D-Glucose 6-phosphate <=> D-fructose-6-phosphate | cytosol | 5.3.1.9 | ACID_RS09825 | -
rxn01977_c0: alpha-D-Glucose 6-phosphate ketol-isomerase | D-glucose-6-phosphate <=> beta-D-Glucose 6-phosphate | cytosol | 5.1.3.15, 5.3.1.9 | ACID_RS09825 | -
rxn00781_c0: D-Glyceraldehyde-3-phosphate:NAD+ oxidoreductase(phosphorylating) | NAD + Phosphate + Glyceraldehyde3-phosphate <=> NADH + H+ + 1,3-Bisphospho-D-glycerate | cytosol | 1.2.1.12, 1.2.1.59 | ACID_RS37660 | -
rxn01100_c0: ATP:3-phospho-D-glycerate 1-phosphotransferase | ATP + 3-Phosphoglycerate <=> ADP + 1,3-Bisphospho-D-glycerate | cytosol | 2.7.2.3 | ACID_RS22555 | -
rxn01103_c0: 3-Phospho-D-glyceroyl phosphate phosphohydrolase | H2O + 1,3-Bisphospho-D-glycerate => Phosphate + H+ + 3-Phosphoglycerate | cytosol | 3.6.1.7 | ACID_RS37130 | -
rxn01106_c0: 2-Phospho-D-glycerate 2,3-phosphomutase | 2-Phospho-D-glycerate <=> 3-Phosphoglycerate | cytosol | 5.4.2.1, 5.4.2.11, 5.4.2.12 | ACID_RS22320 | -
rxn00747_c0: D-glyceraldehyde-3-phosphate aldose-ketose-isomerase | Glyceraldehyde3-phosphate <=> Glycerone-phosphate | cytosol | 5.3.1.1 | ACID_RS30330 or ACID_RS33205 | -
rxn08615_c0: glycogen synthase (ADPGlc) | ADPglucose + glycogen(n-1) <=> ADP + Glycogen | cytosol | 2.4.1.21 | ACID_RS01560 | -
rxn03481_c0: Arbutin 6-phosphate glucohydrolase | H2O + Arbutin-6P => Quinol + beta-D-Glucose 6-phosphate | cytosol | 3.2.1.86 | ACID_RS14135 | -
rxn00543_c0: Ethanol:NAD+ oxidoreductase | NAD + Ethanol <=> NADH + H+ + Acetaldehyde | cytosol | 1.1.1.1, 1.1.1.71 | ACID_RS13185 and ACID_RS29725 and ACID_RS12470 and ACID_RS40555 and ACID_RS19920 | -
rxn00506_c0: Acetaldehyde:NAD+ oxidoreductase | H2O + NAD + Acetaldehyde => NADH + Acetate + 2 H+ | cytosol | 1.2.1.3, 1.2.1.5 | ACID_RS04890 and ACID_RS34345 and ACID_RS09120 | -
rxn00175_c0: Acetate:CoA ligase (AMP-forming) | ATP + CoA + Acetate <=> PPi + AMP + Acetyl-CoA + H+ | cytosol | 6.2.1.1 | ACID_RS40115 and ACID_RS33630 and ACID_RS40550 | -
rxn00704_c0: alpha-D-Glucose 1-phosphate 1,6-phosphomutase | Glucose-1-phosphate <=> D-glucose-6-phosphate | cytosol | 5.4.2.2, 5.4.2.5 | ACID_RS33070 and ACID_RS14820 and ACID_RS20110 | -
rxn01171_c0: D-glucose 1-epimerase | D-Glucose <=> beta-D-Glucose | cytosol | 5.1.3.3 | ACID_RS37085 | -
rxn00779_c0: D-glyceraldehyde 3-phosphate:NADP+ oxidoreductase | H2O + NADP + Glyceraldehyde3-phosphate => NADPH + 2 H+ + 3-Phosphoglycerate | cytosol | 1.2.1.9 | ACID_RS10625 | -
rxn02342_c0: 2-(alpha-Hydroxyethyl)thiamine diphosphate:lipoamide | Lipoamide + 2-Hydroxyethyl-ThPP <=> TPP + S-Acetyldihydrolipoamide | cytosol | 1.2.4.1 | ACID_RS27465 or (ACID_RS15055 and ACID_RS01800 and ACID_RS01805) | -
rxn00011_c0: pyruvate:thiamin diphosphate acetaldehydetransferase (decarboxylating) | Pyruvate + TPP + H+ => CO2 + 2-Hydroxyethyl-ThPP | cytosol | 1.2.4.1, 2.2.1.6, 4.1.1.1 | (ACID_RS00915 and ACID_RS00920) or ACID_RS27465 or (ACID_RS15055 and ACID_RS01800 and ACID_RS01805) | -